Organism: Streptomyces inhibens. Proteins placed by automatic annotation (unreviewed entries).

Sub-pathway: AMP from ADP
Step 1 of 1: adenylate kinase (EC 2.7.4.3). Genes: adk (DY245_14000, A0A371Q4U8), adk (DY245_01065, A0A371QBM7)
  AMP + ATP = 2 ADP [RHEA:12973]

Sub-pathway: AMP from adenine
Step 1 of 1: adenine phosphoribosyltransferase (EC 2.4.2.7). Genes: apt (DY245_41380, A0A371PQI2)
  AMP + diphosphate = 5-phospho-alpha-D-ribose 1-diphosphate + adenine [RHEA:16609]

Pathway: AMP biosynthesis via salvage pathway (purine metabolism) in Streptomyces inhibens.
